Arginine and proline metabolism in Bosea robiniae DSM 26672
Subsystem of EMBL GEMs Bosea robiniae DSM 26672, a genome-scale metabolic model of Bosea robiniae DSM 26672. It holds 45 reactions and 46 genes.
The model file names no subsystems; reactions are grouped by the subsystem or pathway that their identifiers have in BiGG, VMH, KEGG or MetaCyc, so a group may be only a fragment of its pathway.

reaction | equation | compartment | EC | gene rule | PMID
Acetylornithine deacetylase | N2-Acetyl-L-ornithine + H2O -> Acetate + Ornithine | cytosol | 3.5.1.16 | WP_091855341.1 or WP_091857623.1 or WP_091859577.1 | -
Ornithine carbamoyltransferase | Carbamoyl phosphate + Ornithine <-> L-Citrulline + H+ + Phosphate | cytosol | 2.1.3.3 | WP_091857624.1 | -
Argininosuccinate synthase | L-Aspartate + ATP + L-Citrulline -> AMP + N(omega)-(L-Arginino)succinate + H+ + Diphosphate | cytosol | 6.3.4.5 | WP_091857885.1 | -
Argininosuccinate lyase | N(omega)-(L-Arginino)succinate <-> L-Arginine + Fumarate | cytosol | 4.3.2.1 | WP_091856945.1 or WP_091856984.1 or WP_091857117.1 or WP_091858743.1 or WP_091860652.1 | -
L Arginine pyruvate transaminase | L-Arginine + Pyruvate <-> L-Alanine + 2-Oxoarginine | cytosol | 2.6.1.84 | WP_091855805.1 | -
Oxoarginine decarboxylase | H+ + 2-Oxoarginine -> CO2 + 4-Guanidinobutanal | cytosol | 4.1.1.75 | - | -
4 Guanidinobutanoate | H2O + NAD+ + 4-Guanidinobutanal -> 2 H+ + NADH + 4 Guanidinobutanoate | cytosol | 1.2.1.54 | WP_091855345.1 | -
4-Guanidinobutanoate amidinohydrolase | H2O + 4 Guanidinobutanoate -> 4-Aminobutanoate + Urea | cytosol | 3.5.3.7 | WP_091855678.1 | -
4-aminobutyrate transaminase | 4-Aminobutanoate + 2-Oxoglutarate -> L-Glutamate + Succinic semialdehyde | cytosol | 2.6.1.19 | WP_061968276.1 or WP_091857625.1 or WP_091858910.1 | -
N-acetylglutamate synthase | Acetyl-CoA + L-Glutamate -> N-Acetyl-L-glutamate + CoA + H+ | cytosol | 2.3.1.1 | WP_091861685.1 | -
Acetylglutamate kinase | N-Acetyl-L-glutamate + ATP -> N-Acetyl-L-glutamyl 5-phosphate + ADP | cytosol | 2.7.2.8 | WP_061971004.1 | -
N-acetyl-g-glutamyl-phosphate reductase | N-Acetyl-L-glutamate 5-semialdehyde + NADP+ + Phosphate <-> N-Acetyl-L-glutamyl 5-phosphate + H+ + NADPH | cytosol | 1.2.1.38 | WP_061963955.1 or WP_091856118.1 | -
Acetylornithine transaminase | N2-Acetyl-L-ornithine + 2-Oxoglutarate <-> N-Acetyl-L-glutamate 5-semialdehyde + L-Glutamate | cytosol | 2.6.1.11 | WP_091857625.1 | -
N-acetylornithine deacetylase | N-Acetyl-L-glutamate 5-semialdehyde + H2O -> Acetate + L-Glutamate 5-semialdehyde | cytosol | - | WP_091855341.1 or WP_091857623.1 | -
L-glutamate 5-semialdehyde dehydratase (spontaneous) | L-Glutamate 5-semialdehyde -> 1-Pyrroline-5-carboxylate + H+ + H2O | cytosol | - | none (spontaneous) | -
1-pyrroline-5-carboxylate dehydrogenase | 1-Pyrroline-5-carboxylate + 2 H2O + NAD+ -> L-Glutamate + H+ + NADH | cytosol | 1.5.1.12 | WP_091855606.1 | -
Glutamate 5-kinase | ATP + L-Glutamate -> ADP + L-Glutamate 5-phosphate | cytosol | 2.7.2.11 | WP_091860121.1 | -
Glutamate-5-semialdehyde dehydrogenase | L-Glutamate 5-phosphate + H+ + NADPH -> L-Glutamate 5-semialdehyde + NADP+ + Phosphate | cytosol | 1.2.1.41 | WP_091860748.1 | -
2-keto-4-methylthiobutyrate transamination | L-Glutamate + 2-keto-4-methylthiobutyrate -> 2-Oxoglutarate + L-Methionine | cytosol | 2.6.1.5, 2.6.1.57 | WP_061966619.1 | -
Ornithine transaminase | 2-Oxoglutarate + Ornithine -> L-Glutamate + L-Glutamate 5-semialdehyde | cytosol | 2.6.1.13 | WP_091856824.1 or WP_091857625.1 or WP_091858910.1 | -
Putrescine Transaminase | 2-Oxoglutarate + Putrescine -> 4-Aminobutanal + L-Glutamate | cytosol | 2.6.1.82 | WP_091856824.1 | -
Aminobutyraldehyde dehydrogenase | 4-Aminobutanal + H2O + NAD+ -> 4-Aminobutanoate + 2 H+ + NADH | cytosol | 1.2.1.3 | WP_091855345.1 | -
Succinylornithine transaminase | 2-Oxoglutarate + N2-Succinyl-L-ornithine -> L-Glutamate + N2-Succinyl-L-glutamate 5-semialdehyde | cytosol | 2.6.1.81 | WP_091857625.1 | -
Succinylglutamic semialdehyde dehydrogenase | H2O + NAD+ + N2-Succinyl-L-glutamate 5-semialdehyde -> 2 H+ + NADH + N2-Succinyl-L-glutamate | cytosol | 1.2.1.71 | - | -
Succinylglutamate desuccinylase | H2O + N2-Succinyl-L-glutamate -> L-Glutamate + Succinate | cytosol | 3.5.1.96 | - | -
Pyrroline-5-carboxylate reductase | 1-Pyrroline-5-carboxylate + 2 H+ + NADPH -> NADP+ + L-Proline | cytosol | 1.5.1.2 | WP_091856281.1 | -
Proline dehydrogenase | FAD + L-Proline -> 1-Pyrroline-5-carboxylate + FADH2 + H+ | cytosol | 1.5.99.8 | WP_091855606.1 | -
Gamma-hydroxybutyrate dehydrogenase (NADH) | H+ + NADH + Succinic semialdehyde <-> Gamma-hydroxybutyrate + NAD+ | cytosol | 1.1.1.61 | WP_091856834.1 | -
Succinate-semialdehyde dehydrogenase (NAD) | H2O + NAD+ + Succinic semialdehyde -> 2 H+ + NADH + Succinate | cytosol | 1.2.1.24 | WP_091856834.1 or WP_091858919.1 or WP_091862172.1 or WP_091862264.1 | -
Succinate-semialdehyde dehydrogenase (NADP) | H2O + NADP+ + Succinic semialdehyde -> 2 H+ + NADPH + Succinate | cytosol | 1.2.1.79 | WP_091858298.1 or WP_091858919.1 or WP_091862172.1 or WP_091862264.1 or WP_091863068.1 | -
Arginine succinyltransferase | L-Arginine + Succinyl-CoA -> CoA + H+ + N2-Succinyl-L-arginine | cytosol | 2.3.1.109 | - | -
Succinylarginine dihydrolase | 2 H+ + 2 H2O + N2-Succinyl-L-arginine -> CO2 + 2 Ammonium + N2-Succinyl-L-ornithine | cytosol | 3.5.3.23 | WP_091857625.1 | -
Ornithine cyclodeaminase | Ornithine -> Ammonium + L-Proline | cytosol | 4.3.1.12 | WP_091856796.1 or WP_091857872.1 or WP_091858292.1 or WP_091860397.1 | -
Ornithine Decarboxylase | H+ + Ornithine -> CO2 + Putrescine | cytosol | 4.1.1.17 | WP_091861648.1 | -
Spermidine synthase | S-Adenosylmethioninamine + Putrescine -> 5-Methylthioadenosine + H+ + Spermidine | cytosol | 2.5.1.16 | - | -
5  methylthioadenosine phosphorylase | 5-Methylthioadenosine + Phosphate -> Adenine + 5-Methylthio-5-deoxy-D-ribose 1-phosphate | cytosol | 2.4.2.28 | WP_091856270.1 | -
5-methylthioribose-1-phosphate isomerase | 5-Methylthio-5-deoxy-D-ribose 1-phosphate <-> 5-Methylthio-5-deoxy-D-ribulose 1-phosphate | cytosol | 5.3.1.23 | WP_091856271.1 | -
5-Methylthio-5-deoxy-D-ribulose 1-phosphate dehydratase | 5-Methylthio-5-deoxy-D-ribulose 1-phosphate -> H2O + 2,3-diketo-5-methylthio-1-phosphopentane | cytosol | 4.2.1.109 | - | -
2 3 diketo 5 methylthio 1 phosphopentane degradation reaction | 3 H2O + 2,3-diketo-5-methylthio-1-phosphopentane -> Formate + 6 H+ + Phosphate + 2-keto-4-methylthiobutyrate | cytosol | - | - | -
Glutathionylspermidine synthetase | ATP + Reduced glutathione + Spermidine -> ADP + Glutathionylspermidine + H+ + Phosphate | cytosol | 6.3.1.8, 6.3.1.9 | WP_091859360.1 | -
Glutathionylspermidine amidase | Glutathionylspermidine + H2O -> Reduced glutathione + Spermidine | cytosol | 3.5.1.-, 3.5.1.78 | WP_091859360.1 | -
Adenosylmethionine decarboxylase | S-Adenosyl-L-methionine + H+ -> S-Adenosylmethioninamine + CO2 | cytosol | 4.1.1.50 | - | -
Agmatinase | Agmatine + H2O -> Putrescine + Urea | cytosol | 3.5.3.11 | WP_061971742.1 | -
Aminopeptidase (pro-gly) | H2O + L-Prolinylglycine -> Glycine + L-Proline | cytosol | - | WP_091855707.1 or WP_091857755.1 or WP_091859088.1 | -
Carbamoyl-phosphate synthase (glutamine-hydrolysing) | 2 ATP + L-Glutamine + H2O + Bicarbonate -> 2 ADP + Carbamoyl phosphate + L-Glutamate + 2 H+ + Phosphate | cytosol | 6.3.5.5 | WP_091856342.1 or WP_091856353.1 or (WP_091856342.1 and WP_091856353.1) | -